XMP biosynthesis via de novo pathway in Vibrio aquaticus

Class: Purine metabolism. Proteins placed by automatic annotation (unreviewed entries).

Sub-pathway: XMP from IMP
Step 1 of 1: IMP dehydrogenase (EC 1.1.1.205). Genes: guaB (EJ063_12655, A0A3S0PNA3)
  IMP + NAD(+) + H2O = XMP + NADH + H(+) [RHEA:11708]
